# beta-Alanine metabolism - Mixta calida
KEGG pathway pcd00410
Organism: Mixta calida (Prokaryotes > Bacteria > Enterobacteria > Mixta)
The steps and any description are KEGG's general ones. This genome's genes are matched to them by orthology.
Class: Metabolism > Metabolism of other amino acids

Reactions:
  Propenoyl-CoA <=> 3-Hydroxypropionyl-CoA. 3-Hydroxypropionyl-CoA <=> Propenoyl-CoA + H2O (R03045, EC 4.2.1.17). Catalysed by 3-hydroxyacyl-CoA dehydrogenase / enoyl-CoA hydratase / 3-hydroxybutyryl-CoA epimerase: fadJ (C2E16_14800); 3-hydroxyacyl-CoA dehydrogenase / enoyl-CoA hydratase / 3-hydroxybutyryl-CoA epimerase / enoyl-CoA isomerase: C2E16_19480.
  3-Oxopropanoate => Acetyl-CoA. 3-Oxopropanoate + CoA + NAD+ <=> Acetyl-CoA + CO2 + NADH + H+ (R00705, EC 1.2.1.18, 1.2.1.27). Catalysed by malonate-semialdehyde dehydrogenase (acetylating) / methylmalonate-semialdehyde dehydrogenase: mmsA (C2E16_01510).
  3-Oxopropanoate => Acetyl-CoA. 3-Oxopropanoate + CoA + NADP+ <=> Acetyl-CoA + CO2 + NADPH + H+ (R00706, EC 1.2.1.18). Catalysed by malonate-semialdehyde dehydrogenase (acetylating) / methylmalonate-semialdehyde dehydrogenase: mmsA.
  beta-Alanine <=> 3-Oxopropanoate. beta-Alanine + 2-Oxoglutarate <=> 3-Oxopropanoate + L-Glutamate (R00908, EC 2.6.1.19). Catalysed by 4-aminobutyrate aminotransferase / (S)-3-amino-2-methylpropionate transaminase / 5-aminovalerate transaminase: gabT (C2E16_13545).
  beta-Alanine => Pantothenate. ATP + (R)-Pantoate + beta-Alanine <=> AMP + Diphosphate + Pantothenate (R02473, EC 6.3.2.1). Catalysed by pantoate--beta-alanine ligase: C2E16_04530.
  L-Aspartate => beta-Alanine. L-Aspartate <=> beta-Alanine + CO2 (R00489, EC 4.1.1.11). Catalysed by aspartate 1-decarboxylase: panD (C2E16_04525).
